Pentose and glucuronate interconversion in Sphingobium algorifonticola

Class: Carbohydrate metabolism. Proteins placed by automatic annotation (unreviewed entries).

Member: glucuronate isomerase (EC 5.3.1.12). Genes: uxaC (ENE74_15345, A0A437J464)
  D-glucuronate = D-fructuronate [RHEA:13049]
  aldehydo-D-galacturonate = keto-D-tagaturonate [RHEA:27702]
Member: mannonate dehydratase (EC 4.2.1.8). Genes: ENE74_16285 (A0A437J3S8), ENE74_04275 (A0A437JDN9)
  D-mannonate = 2-dehydro-3-deoxy-D-gluconate + H2O [RHEA:20097]
Member: glucuronate isomerase (EC 5.3.1.12). Genes: uxaC (ENE74_13535, A0A437J4Y1)
  aldehydo-D-galacturonate = keto-D-tagaturonate [RHEA:27702]
  D-glucuronate = D-fructuronate [RHEA:13049]
